D-ribose degradation in Devosia riboflavina

Class: Carbohydrate metabolism. Proteins placed by automatic annotation (unreviewed entries).

Sub-pathway: D-ribose 5-phosphate from beta-D-ribopyranose
Step 2 of 2: ribokinase (EC 2.7.1.15). Genes: rbsK (JP75_10505, A0A087M354), rbsK (JP75_04790, A0A087M5X2)
  D-ribose + ATP = D-ribose 5-phosphate + ADP + H(+) [RHEA:13697]
